Aminoacyl-tRNA synthetases in Thermosulfidibacter takaii ABI70S6

Genome GCF_001547735.1 (Aquificota); 22 of 26 orthologous groups present.

- AlaS, Alanyl-tRNA synthetase (COG0013; EC 6.1.1.7): AXH83_RS08100 (WP_068550395.1, 877 aa)
  tRNA(Ala) + L-alanine + ATP = L-alanyl-tRNA(Ala) + AMP + diphosphate
- ArgS, Arginyl-tRNA synthetase (COG0018; EC 6.1.1.19): AXH83_RS09200 (WP_068550694.1, 543 aa)
  tRNA(Arg) + L-arginine + ATP = L-arginyl-tRNA(Arg) + AMP + diphosphate
- AspS, Aspartyl-tRNA synthetase (COG0173; EC 6.1.1.12): AXH83_RS04685 (WP_068549695.1, 588 aa)
  tRNA(Asp) + L-aspartate + ATP = L-aspartyl-tRNA(Asp) + AMP + diphosphate
- CysS, Cysteinyl-tRNA synthetase (COG0215; EC 6.1.1.16): AXH83_RS04480 (WP_068549656.1, 482 aa)
  tRNA(Cys) + L-cysteine + ATP = L-cysteinyl-tRNA(Cys) + AMP + diphosphate
- GatA, Asp-tRNAAsn/Glu-tRNAGln amidotransferase A subunit or related amidase (COG0154; EC 6.3.5.7): AXH83_RS00020 (WP_068548465.1, 478 aa)
  L-glutamyl-tRNA(Gln) + L-glutamine + ATP + H2O = L-glutaminyl-tRNA(Gln) + L-glutamate + ADP + phosphate + H(+)
- GatB, Asp-tRNAAsn/Glu-tRNAGln amidotransferase B subunit (COG0064): AXH83_RS00025 (WP_068548467.1, 480 aa)
- GatC, Asp-tRNAAsn/Glu-tRNAGln amidotransferase C subunit (COG0721): AXH83_RS05020 (WP_068549759.1, 96 aa)
- GlyS, Glycyl-tRNA synthetase beta subunit (COG0751; EC 6.1.1.14): AXH83_RS05280 (WP_068549809.1, 690 aa)
  tRNA(Gly) + glycine + ATP = glycyl-tRNA(Gly) + AMP + diphosphate
- GlyQ, Glycyl-tRNA synthetase alpha subunit (COG0752; EC 6.1.1.14): AXH83_RS02930 (WP_068549291.1, 295 aa)
  tRNA(Gly) + glycine + ATP = glycyl-tRNA(Gly) + AMP + diphosphate
- HisS, Histidyl-tRNA synthetase (COG0124; EC 6.1.1.21): AXH83_RS04385 (WP_068549637.1, 419 aa), AXH83_RS04680 (WP_068550773.1, 419 aa)
  tRNA(His) + L-histidine + ATP = L-histidyl-tRNA(His) + AMP + diphosphate + H(+)
- IleS, Isoleucyl-tRNA synthetase (COG0060; EC 6.1.1.5): AXH83_RS03195 (WP_068549386.1, 931 aa)
  tRNA(Ile) + L-isoleucine + ATP = L-isoleucyl-tRNA(Ile) + AMP + diphosphate
- LeuS, Leucyl-tRNA synthetase (COG0495; EC 6.1.1.4): AXH83_RS05795 (WP_068549902.1, 827 aa)
  tRNA(Leu) + L-leucine + ATP = L-leucyl-tRNA(Leu) + AMP + diphosphate
- LysU, Lysyl-tRNA synthetase (class II) (COG1190; EC 6.1.1.6): AXH83_RS08660 (WP_269450424.1, 496 aa)
  tRNA(Lys) + L-lysine + ATP = L-lysyl-tRNA(Lys) + AMP + diphosphate
- MetG, Methionyl-tRNA synthetase (COG0143; EC 6.1.1.10): AXH83_RS02180 (WP_068549155.1, 632 aa)
  tRNA(Met) + L-methionine + ATP = L-methionyl-tRNA(Met) + AMP + diphosphate
- PheS, Phenylalanyl-tRNA synthetase alpha subunit (COG0016; EC 6.1.1.20): AXH83_RS01450 (WP_068548979.1, 339 aa)
  tRNA(Phe) + L-phenylalanine + ATP = L-phenylalanyl-tRNA(Phe) + AMP + diphosphate + H(+)
- PheT, Phenylalanyl-tRNA synthetase beta subunit (COG0072; EC 6.1.1.20): AXH83_RS01455 (WP_068548981.1, 797 aa)
  tRNA(Phe) + L-phenylalanine + ATP = L-phenylalanyl-tRNA(Phe) + AMP + diphosphate + H(+)
- ProS, Prolyl-tRNA synthetase (COG0442; EC 6.1.1.15): AXH83_RS08680 (WP_068550601.1, 576 aa)
  tRNA(Pro) + L-proline + ATP = L-prolyl-tRNA(Pro) + AMP + diphosphate
- SerS, Seryl-tRNA synthetase (COG0172; EC 6.1.1.11): AXH83_RS02165 (WP_068549152.1, 424 aa)
  (1) tRNA(Ser) + L-serine + ATP = L-seryl-tRNA(Ser) + AMP + diphosphate + H(+). (2) tRNA(Sec) + L-serine + ATP = L-seryl-tRNA(Sec) + AMP + diphosphate + H(+)
- TrpS, Tryptophanyl-tRNA synthetase (COG0180; EC 6.1.1.2): AXH83_RS01810 (WP_068549084.1, 328 aa)
  tRNA(Trp) + L-tryptophan + ATP = L-tryptophyl-tRNA(Trp) + AMP + diphosphate + H(+)
- TyrS, Tyrosyl-tRNA synthetase (COG0162; EC 6.1.1.1): AXH83_RS04340 (WP_068549628.1, 407 aa)
  tRNA(Tyr) + L-tyrosine + ATP = L-tyrosyl-tRNA(Tyr) + AMP + diphosphate + H(+)
- ThrS, Threonyl-tRNA synthetase (COG0441; EC 6.1.1.3): AXH83_RS06780 (WP_068550076.1, 639 aa)
  tRNA(Thr) + L-threonine + ATP = L-threonyl-tRNA(Thr) + AMP + diphosphate + H(+)
- ValS, Valyl-tRNA synthetase (COG0525; EC 6.1.1.9): AXH83_RS05225 (WP_068549798.1, 881 aa)
  tRNA(Val) + L-valine + ATP = L-valyl-tRNA(Val) + AMP + diphosphate
Not found in this genome: AsnS (COG0017), GRS1 (COG0423), LysS (COG1384), SepRS (COG2024)
